# Carbapenem biosynthesis - Alicyclobacillus sp. SO9
KEGG pathway alic00332
Organism: Alicyclobacillus sp. SO9 (Prokaryotes > Bacteria > Bacilli > Alicyclobacillus)
Genes are placed on KEGG's reference pathway by orthology. The organism may not use every step.
Only part of this genome's gene assignments is listed here.
Class: Metabolism > Biosynthesis of other secondary metabolites

Carbapenems are broad-spectrum beta-lactam antibiotics, which are often considered as the antibiotics of last resort. A naturally occurring carbapenem, thienamycin, was first discovered in Streptomyces cattleya. This diagram shows how a simple carbapenem, carbapenem-3-carboxylate, is synthesized from malonyl-CoA and pyrroline-5-carboxylate. For structurally complex carbapenems, such as thienamycin, olivanic acid, epi-thienamycin and carbapenems of the OA-6129 group, uncertainty remains about the mechanism and timing for the inversion of the C-5 carbapenam bridgehead, the desaturation of the C-2/C-3 bond and the attachment of the C-2 and C-6 side chains.

Reactions
L-Glutamate => L-Glutamyl 5-phosphate. ATP + L-Glutamate <=> ADP + L-Glutamyl 5-phosphate (R00239, EC 2.7.2.11). Catalysed by glutamate 5-kinase: proB (GI364_17500).
